Fe-Mo cofactor biosynthesis in Succiniclasticum ruminis DSM 9236

Class: Cofactor biosynthesis. Proteins placed by automatic annotation (unreviewed entries).

Other members. Genes: SAMN05216245_101356 (A0A1I1XP22), SAMN05216245_10828 (A0A1I2B6A6), SAMN05216245_11639 (A0A1I2D2X3)
